Exchange and demand reactions in Vandammella animalimorsus
Subsystem of 2029117.3 (emmamglass/ProbioticsAndWomensHealth), a genome-scale metabolic model of Vandammella animalimorsus. It holds 47 reactions.

Boundary reactions, extracellular, both ways: PAN; Adenosine; Phosphate; Riboflavin; L-Tyrosine; L-Leucine; Thiamin; K+; Cl-; BIOT; Nicotinamide; Na+; L-Phenylalanine; Folate; L-Tryptophan; L-Methionine; Ca2+; Co2+; Mn2+; Guanosine; Mg; Pyridoxol; Fe2+; L-Histidine; Oxaloacetate; Citrate; H2O; H+; L-Alanine; L-Arginine; L-Asparagine; L-Aspartate; L-Cysteine; L-Glutamine; L-Glutamate; Glycine; L-Isoleucine; L-Lysine; L-Proline; L-Serine; L-Threonine; L-Valine; D-Glucose; Tetrathionate; methymenaquinol 7; Sulfite.

Boundary reactions, cytosol, leaves the system: Biomass.